Aromatic amino acid biosynthesis in Paenarthrobacter aurescens TC1 ATCC BAA-1386

Genome GCF_000014925.1 (Actinomycetota); 18 of 23 orthologous groups present.

- AroG1, 3-deoxy-D-arabino-heptulosonate 7-phosphate (DAHP) synthase (COG0722; EC 2.5.1.54): AAUR_RS16445 (WP_011775924.1, 382 aa)
- AroG2, 3-deoxy-D-arabino-heptulosonate 7-phosphate (DAHP) synthase (COG3200; EC 2.5.1.54): AAUR_RS08445 (WP_011774399.1, 467 aa)
- AroB, 3-dehydroquinate synthetase (COG0337; EC 4.2.3.4): AAUR_RS11345 (WP_011774959.1, 363 aa)
- AroQ, 3-dehydroquinate dehydratase (COG0757; EC 4.2.1.10): AAUR_RS16760 (WP_011775985.1, 154 aa)
- AroE, Shikimate 5-dehydrogenase (COG0169; EC 1.1.1.25): AAUR_RS11360 (WP_014921977.1, 284 aa), AAUR_RS14350 (WP_083773647.1, 270 aa), AAUR_RS20180 (WP_011776638.1, 304 aa)
- AroK, Shikimate kinase (COG0703; EC 2.7.1.71): AAUR_RS11350 (WP_011774960.1, 185 aa)
- AroA, 5-enolpyruvylshikimate-3-phosphate synthase (COG0128; EC 2.5.1.19): AAUR_RS13190 (WP_011775303.1, 456 aa)
- AroC, Chorismate synthase (COG0082; EC 4.2.3.5): AAUR_RS11355 (WP_014921976.1, 399 aa)
- PheA, Chorismate mutase (COG1605; EC 5.4.99.5): AAUR_RS13495 (WP_014922252.1, 129 aa)
- PheA2, Prephenate dehydratase (COG0077; EC 4.2.1.51): AAUR_RS00510 (WP_011772878.1, 310 aa), AAUR_RS18100 (WP_043806369.1, 285 aa)
- TyrA, Prephenate dehydrogenase (COG0287; EC 1.3.1.12): AAUR_RS08345 (WP_011774382.1, 368 aa)
- TrpE, Anthranilate/para-aminobenzoate synthases component I (COG0147): AAUR_RS09165 (WP_011774530.1, 527 aa), AAUR_RS18225 (WP_011776265.1, 681 aa)
- PabA, Anthranilate/para-aminobenzoate synthase component II (glutamine amidotransferase) (COG0512): AAUR_RS00135 (WP_011772806.1, 213 aa)
- TrpD, Anthranilate phosphoribosyltransferase glycosyltransferase domain (COG0547; EC 2.4.2.18): AAUR_RS11000 (WP_011774891.1, 352 aa)
- TrpF, Phosphoribosylanthranilate isomerase (COG0135; EC 5.3.1.24): AAUR_RS17650 (WP_011776161.1, 201 aa)
- TrpC, Indole-3-glycerol phosphate synthase (COG0134; EC 4.1.1.48): AAUR_RS09180 (WP_011774533.1, 272 aa)
- TrpA, Tryptophan synthase alpha chain (COG0159; EC 4.2.1.20): AAUR_RS09190 (WP_011774535.1, 270 aa)
- TrpB, Tryptophan synthase beta chain (COG0133; EC 4.2.1.20): AAUR_RS09185 (WP_014921436.1, 458 aa)
Not found in this genome: AroGA (COG2876), AroD (COG0710), AroK2 (COG1685), AroH (COG4401), TrpB2 (COG1350)
